Organism: Paracoccus aminophilus JCM 7686. Proteins placed by automatic annotation (unreviewed entries).

Member: phosphogluconate dehydratase (EC 4.2.1.12). Genes: edd (JCM7686_0836, S5XWY1)
  6-phospho-D-gluconate = 2-dehydro-3-deoxy-6-phospho-D-gluconate + H2O [RHEA:17277]

Pathway: Entner-Doudoroff pathway (carbohydrate metabolism) in Paracoccus aminophilus JCM 7686.
